One subsystem of AGORA2 Dorea formicigenerans ERR2230157, a genome-scale metabolic model of Dorea formicigenerans ERR2230157, version 2.01: 11 reactions and 11 genes.

1. ATP phosphoribosyltransferase, EC 2.4.2.17
   ATP + 5-Phospho-alpha-D-ribose 1-diphosphate => Diphosphate + 1-(5-Phosphoribosyl)-ATP  (cytosol)
   Genes: ERR2230157.contigs.RAST.CDS.2791 or (unknown gene and ERR2230157.contigs.RAST.CDS.2792)

2. phosphoribosyl-ATP pyrophosphatase, EC 3.6.1.31
   H2O + 1-(5-Phosphoribosyl)-ATP => H+ + Diphosphate + 1-(5-Phosphoribosyl)-AMP  (cytosol)
   Genes: ERR2230157.contigs.RAST.CDS.2788 and ERR2230157.contigs.RAST.CDS.2788

3. phosphoribosyl-AMP cyclohydrolase, EC 3.5.4.19
   H2O + 1-(5-Phosphoribosyl)-AMP => 1-(5-Phosphoribosyl)-5-[(5-phosphoribosylamino)methylideneamino]imidazole-4-carboxamide  (cytosol)
   Genes: ERR2230157.contigs.RAST.CDS.2788 and ERR2230157.contigs.RAST.CDS.2788

4. 1-(5-phosphoribosyl)-5-[(5-phosphoribosylamino)methylideneamino)imidazole-4-carboxamide isomerase, EC 5.3.1.16
   1-(5-Phosphoribosyl)-5-[(5-phosphoribosylamino)methylideneamino]imidazole-4-carboxamide <=> 5-[(5-phospho-1-deoxyribulos-1-ylamino)methylideneamino]-1-(5-phosphoribosyl)imidazole-4-carboxamide  (cytosol)
   Genes: ERR2230157.contigs.RAST.CDS.2788 or ERR2230157.contigs.RAST.CDS.1134

5. Imidazole-glycerol-3-phosphate synthase, EC 2.4.2.-
   L-glutamine + 5-[(5-phospho-1-deoxyribulos-1-ylamino)methylideneamino]-1-(5-phosphoribosyl)imidazole-4-carboxamide => 5-Amino-1-(5-Phospho-D-ribosyl)imidazole-4-carboxamide + D-erythro-1-(Imidazol-4-yl)glycerol 3-phosphate + L-glutamate + H+  (cytosol)
   Genes: ERR2230157.contigs.RAST.CDS.2615 and ERR2230157.contigs.RAST.CDS.2616

6. imidazoleglycerol-phosphate dehydratase, EC 4.2.1.19
   D-erythro-1-(Imidazol-4-yl)glycerol 3-phosphate => H2O + 3-(Imidazol-4-yl)-2-oxopropyl phosphate  (cytosol)
   Genes: ERR2230157.contigs.RAST.CDS.2789

7. Histidinol-phosphate aminotransferase (EC 2.6.1.9)
   2-Oxoglutarate + L-Histidinol phosphate <=> L-glutamate + 3-(Imidazol-4-yl)-2-oxopropyl phosphate  (cytosol)
   Genes: unknown gene and ERR2230157.contigs.RAST.CDS.598

8. histidinol-phosphatase, EC 3.1.3.15
   H2O + L-Histidinol phosphate => L-Histidinol + phosphate  (cytosol)
   Genes: ERR2230157.contigs.RAST.CDS.2639

9. L-histidinol:NAD+ oxidoreductase
   L-Histidinol + NAD+ <=> H+ + L-Histidinal + NADH  (cytosol)
   Genes: ERR2230157.contigs.RAST.CDS.2790

10. L-histidinal:NAD+ oxidoreductase
   H2O + L-Histidinal + NAD+ => 2 H+ + L-histidine + NADH  (cytosol)
   Genes: ERR2230157.contigs.RAST.CDS.2790

11. Imidazole Acetaldeyde Dehydrogenase, EC 1.2.1.3
   H2O + imidazole-4-acetaldehyde + NAD+ => 2 H+ + imidazol-4-ylacetate + NADH  (cytosol)
   Genes: ERR2230157.contigs.RAST.CDS.1360

Genes: ERR2230157.contigs.RAST.CDS.2791, ERR2230157.contigs.RAST.CDS.2792, ERR2230157.contigs.RAST.CDS.2790, ERR2230157.contigs.RAST.CDS.2639, ERR2230157.contigs.RAST.CDS.598, ERR2230157.contigs.RAST.CDS.2615, ERR2230157.contigs.RAST.CDS.2616, ERR2230157.contigs.RAST.CDS.2789, ERR2230157.contigs.RAST.CDS.1360, ERR2230157.contigs.RAST.CDS.2788, ERR2230157.contigs.RAST.CDS.1134

Subsystem: Histidine metabolism